Molybdopterin biosynthesis in Spizella passerina

Class: Cofactor biosynthesis. Proteins placed by automatic annotation (unreviewed entries).

Other members. Genes: Mocs1 (SPIPAS_R07579, A0A852JGW3), Mocs2_1 (SPIPAS_R10279, A0A852JKK5)
